L-histidine biosynthesis in Legionella waltersii

Class: Amino-acid biosynthesis. Proteins placed by automatic annotation (unreviewed entries).

Sub-pathway: L-histidine from 5-phospho-alpha-D-ribose 1-diphosphate
Step 1 of 9: ATP phosphoribosyltransferase (EC 2.4.2.17). Genes: hisG (Lwal_0433, A0A0W1AN99)
  1-(5-phospho-beta-D-ribosyl)-ATP + diphosphate = 5-phospho-alpha-D-ribose 1-diphosphate + ATP [RHEA:18473]
Step 3 of 9: phosphoribosyl-AMP cyclohydrolase (EC 3.5.4.19); phosphoribosyl-ATP diphosphatase (EC 3.6.1.31). Genes: hisI (Lwal_0426, A0A0W1AMY7)
  1-(5-phospho-beta-D-ribosyl)-5'-AMP + H2O = 1-(5-phospho-beta-D-ribosyl)-5-[(5-phospho-beta-D-ribosylamino)methylideneamino]imidazole-4-carboxamide [RHEA:20049]
  1-(5-phospho-beta-D-ribosyl)-ATP + H2O = 1-(5-phospho-beta-D-ribosyl)-5'-AMP + diphosphate + H(+) [RHEA:22828]
Step 4 of 9: 1-(5-phosphoribosyl)-5-[(5-phosphoribosylamino)methylideneamino]imidazole-4-carboxamide isomerase (EC 5.3.1.16). Genes: hisA (Lwal_0428, A0A0W1AN30)
  1-(5-phospho-beta-D-ribosyl)-5-[(5-phospho-beta-D-ribosylamino)methylideneamino]imidazole-4-carboxamide = 5-[(5-phospho-1-deoxy-D-ribulos-1-ylimino)methylamino]-1-(5-phospho-beta-D-ribosyl)imidazole-4-carboxamide [RHEA:15469]
Step 5 of 9: imidazole glycerol-phosphate synthase (EC 4.3.2.10). Genes: hisF (Lwal_0427, A0A0W1AMX0), Lwal_0239 (A0A0W1AN35), Lwal_0200 (A0A0W1AN86)
  5-[(5-phospho-1-deoxy-D-ribulos-1-ylimino)methylamino]-1-(5-phospho-beta-D-ribosyl)imidazole-4-carboxamide + L-glutamine = D-erythro-1-(imidazol-4-yl)glycerol 3-phosphate + 5-amino-1-(5-phospho-beta-D-ribosyl)imidazole-4-carboxamide + L-glutamate + H(+) [RHEA:24793]
Step 5 of 9: imidazole glycerol-phosphate synthase (EC 4.3.2.10); glutaminase (EC 3.5.1.2). Genes: hisH_3 (Lwal_0429, A0A0W1AMY9), hisH_2 (Lwal_0238, A0A0W1ANC8), hisH_1 (Lwal_0201, A0A0W1AND0)
  5-[(5-phospho-1-deoxy-D-ribulos-1-ylimino)methylamino]-1-(5-phospho-beta-D-ribosyl)imidazole-4-carboxamide + L-glutamine = D-erythro-1-(imidazol-4-yl)glycerol 3-phosphate + 5-amino-1-(5-phospho-beta-D-ribosyl)imidazole-4-carboxamide + L-glutamate + H(+) [RHEA:24793]
  L-glutamine + H2O = L-glutamate + NH4(+) [RHEA:15889]
Step 6 of 9: imidazoleglycerol-phosphate dehydratase (EC 4.2.1.19); histidinol-phosphatase (EC 3.1.3.15). Genes: hisB (Lwal_0430, A0A0W1AN39)
  D-erythro-1-(imidazol-4-yl)glycerol 3-phosphate = 3-(imidazol-4-yl)-2-oxopropyl phosphate + H2O [RHEA:11040]
  L-histidinol phosphate + H2O = L-histidinol + phosphate [RHEA:14465]
Step 7 of 9: histidinol-phosphate transaminase (EC 2.6.1.9). Genes: hisC (Lwal_0431, A0A0W1AMX7), hisC-2 (Lwal_0145, A0A0W1AP01)
  L-histidinol phosphate + 2-oxoglutarate = 3-(imidazol-4-yl)-2-oxopropyl phosphate + L-glutamate [RHEA:23744]
Step 9 of 9: histidinol dehydrogenase (EC 1.1.1.23). Genes: hisD (Lwal_0432, A0A0W1AN60)
  L-histidinol + 2 NAD(+) + H2O = L-histidine + 2 NADH + 3 H(+) [RHEA:20641]
